A KEGG organism pathway
Organism: Diabrotica virgifera virgifera (western corn rootworm) (Eukaryotes > Animals > Insects > Coleoptera)
Projected from a reference pathway through KEGG orthologs, so not all of it need apply to this organism.

## Reaction sequence 1
(1) Uracil <=> 5,6-Dihydrouracil. 5,6-Dihydrouracil + NADP+ <=> Uracil + NADPH + H+ (R00978, EC 1.3.1.2). Catalysed by dihydropyrimidine dehydrogenase (NADP+): 114333736, 114333778.
(2) 5,6-Dihydrouracil <=> 3-Ureidopropionate. 5,6-Dihydrouracil + H2O <=> 3-Ureidopropionate (R02269, EC 3.5.2.2). Catalysed by dihydropyrimidinase: CRMP (114327289).
(3) 3-Ureidopropionate => beta-Alanine. 3-Ureidopropionate + H2O <=> beta-Alanine + CO2 + Ammonia (R00905, EC 3.5.1.6). Catalysed by beta-ureidopropionase: 114329621, 126881366.
(4) New starting compound: Thymine <=> (R)-5,6-Dihydrothymine. (R)-5,6-Dihydrothymine + NADP+ <=> Thymine + NADPH + H+ (R01415, EC 1.3.1.2). Catalysed by dihydropyrimidine dehydrogenase (NADP+): 114333736, 114333778.
(5) (R)-5,6-Dihydrothymine <=> (R)-3-Ureidoisobutyrate. (R)-5,6-Dihydrothymine + H2O <=> (R)-3-Ureidoisobutyrate (R03055, EC 3.5.2.2). Catalysed by dihydropyrimidinase: CRMP.
(6) (R)-3-Ureidoisobutyrate => (R)-3-Amino-2-methylpropanoate. (R)-3-Ureidoisobutyrate + H2O <=> (R)-3-Amino-2-methylpropanoate + CO2 + Ammonia (R04666, EC 3.5.1.6). Catalysed by beta-ureidopropionase: 114329621, 126881366.

## Reaction sequence 2
(1) UDP => dUDP. dUDP + Thioredoxin disulfide + H2O <=> Thioredoxin + UDP (R02018, EC 1.17.4.1). Catalysed by ribonucleoside-diphosphate reductase subunit M1: RnrL (114338204), 114338205; ribonucleoside-diphosphate reductase subunit M2: RnrS (114328861).
(2) dUDP <=> dUTP. ATP + dUDP <=> ADP + dUTP (R02331, EC 2.7.4.6). Catalysed by nucleoside-diphosphate kinase: 114328378, nmdyn-D6 (114334633), awd (126888369).
(3) dUTP => dUMP. dUTP + H2O <=> dUMP + Diphosphate (R02100, EC 3.6.1.23). Catalysed by dUTP diphosphatase: 126880475.
(4) dUMP => dTMP. dUMP + 5,10-Methylenetetrahydrofolate <=> Dihydrofolate + dTMP (R02101, EC 2.1.1.45). Catalysed by thymidylate synthase: 114334462.
(5) dTMP => dTDP. ATP + dTMP <=> ADP + dTDP (R02094, EC 2.7.4.9). Catalysed by dTMP kinase: 114331812.
(6) dTDP <=> dTTP. ATP + dTDP <=> ADP + dTTP (R02093, EC 2.7.4.6). Catalysed by nucleoside-diphosphate kinase: 114328378, nmdyn-D6, awd.

## Reaction sequence 3
(1) UMP <=> UDP. ATP + UMP <=> ADP + UDP (R00158, EC 2.7.4.14). Catalysed by UMP-CMP kinase: Dak1 (114330232); UMP-CMP kinase 2, mitochondrial: 114326405, 114329032, 114329042, 114331518.
(2) UDP <=> UTP. ATP + UDP <=> ADP + UTP (R00156, EC 2.7.4.6). Catalysed by nucleoside-diphosphate kinase: 114328378, nmdyn-D6, awd.
(3) UTP => CTP. ATP + UTP + Ammonia <=> ADP + Orthophosphate + CTP (R00571, EC 6.3.4.2). Catalysed by CTP synthase: 126887706. Alternatively: ATP + UTP + L-Glutamine + H2O <=> ADP + Orthophosphate + CTP + L-Glutamate (R00573, EC 6.3.4.2). Catalysed by CTP synthase: 126887706.
(4) CTP <=> CDP. ATP + CDP <=> ADP + CTP (R00570, EC 2.7.4.6). Catalysed by nucleoside-diphosphate kinase: 114328378, nmdyn-D6, awd.

## Reaction sequence 4
(1) ADP => dADP. dADP + Thioredoxin disulfide + H2O <=> Thioredoxin + ADP (R02017, EC 1.17.4.1). Catalysed by ribonucleoside-diphosphate reductase subunit M1: RnrL, 114338205; ribonucleoside-diphosphate reductase subunit M2: RnrS.
(2) dADP => dATP. ATP + dADP <=> ADP + dATP (R01137, EC 2.7.4.6). Catalysed by nucleoside-diphosphate kinase: 114328378, nmdyn-D6, awd.
(3) New starting compound: GDP => dGDP. dGDP + Thioredoxin disulfide + H2O <=> GDP + Thioredoxin (R02019, EC 1.17.4.1). Catalysed by ribonucleoside-diphosphate reductase subunit M1: RnrL, 114338205; ribonucleoside-diphosphate reductase subunit M2: RnrS.
(4) dGDP => dGTP. ATP + dGDP <=> ADP + dGTP (R01857, EC 2.7.4.6). Catalysed by nucleoside-diphosphate kinase: 114328378, nmdyn-D6, awd.
(5) New starting compound: CDP => dCDP. dCDP + Thioredoxin disulfide + H2O <=> Thioredoxin + CDP (R02024, EC 1.17.4.1). Catalysed by ribonucleoside-diphosphate reductase subunit M1: RnrL, 114338205; ribonucleoside-diphosphate reductase subunit M2: RnrS.
(6) dCDP <=> dCTP. ATP + dCDP <=> ADP + dCTP (R02326, EC 2.7.4.6). Catalysed by nucleoside-diphosphate kinase: 114328378, nmdyn-D6, awd.
(7) New starting compound: UDP => dUDP. Reaction R02018 (RnrL, 114338205, RnrS), as in step 1 of reaction sequence 2.
(8) dUDP <=> dUTP. Reaction R02331 (114328378, nmdyn-D6, awd), as in step 2 of reaction sequence 2.

## Reaction sequence 5
(1) L-Glutamine => Carbamoyl phosphate. 2 ATP + L-Glutamine + HCO3- + H2O <=> 2 ADP + Orthophosphate + L-Glutamate + Carbamoyl phosphate (R00575, EC 6.3.5.5). Catalysed by carbamoyl-phosphate synthase / aspartate carbamoyltransferase / dihydroorotase: rudimentary (114336164).
(2) Carbamoyl phosphate => N-Carbamoyl-L-aspartate. Carbamoyl phosphate + L-Aspartate <=> Orthophosphate + N-Carbamoyl-L-aspartate (R01397, EC 2.1.3.2). Catalysed by carbamoyl-phosphate synthase / aspartate carbamoyltransferase / dihydroorotase: rudimentary.
(3) N-Carbamoyl-L-aspartate <=> (S)-Dihydroorotate. (S)-Dihydroorotate + H2O <=> N-Carbamoyl-L-aspartate (R01993, EC 3.5.2.3). Catalysed by carbamoyl-phosphate synthase / aspartate carbamoyltransferase / dihydroorotase: rudimentary.
(4) (S)-Dihydroorotate <=> Orotate. (S)-Dihydroorotate + Quinone <=> Orotate + Hydroquinone (R01868, EC 1.3.5.2). Catalysed by dihydroorotate dehydrogenase: Dhod (114339147).
(5) Orotate + 5-Phospho-alpha-D-ribose 1-diphosphate <=> Orotidine 5'-phosphate. Orotidine 5'-phosphate + Diphosphate <=> Orotate + 5-Phospho-alpha-D-ribose 1-diphosphate (R01870, EC 2.4.2.10). Catalysed by uridine monophosphate synthetase: 114332643.
(6) Orotidine 5'-phosphate => UMP. Orotidine 5'-phosphate <=> UMP + CO2 (R00965, EC 4.1.1.23). Catalysed by uridine monophosphate synthetase: 114332643.

## Further reactions
UMP => Uridine. UMP + H2O <=> Uridine + Orthophosphate (R00963, EC 3.1.3.5). Catalysed by 5'-nucleotidase: Nt5b (114335071); 5'-nucleotidase: 126890547.
Uridine => UMP. ATP + Uridine <=> ADP + UMP (R00964, EC 2.7.1.48). Catalysed by uridine kinase: l(2)k01209 (114335670), 126884754.
Uracil <=> Pseudouridine 5'-phosphate. Uracil + D-Ribose 5-phosphate <=> Pseudouridine 5'-phosphate + H2O (R01055, EC 4.2.1.70). Catalysed by pseudouridylate synthase / pseudouridine kinase: 114336545.
Uridine => UMP. UTP + Uridine <=> UDP + UMP (R00967). Catalysed by uridine kinase: l(2)k01209, 126884754.
Uridine => UMP. GTP + Uridine <=> GDP + UMP (R00968, EC 2.7.1.48). Catalysed by uridine kinase: l(2)k01209, 126884754.
Uridine => UMP. ITP + Uridine <=> IDP + UMP (R00970). Catalysed by uridine kinase: l(2)k01209, 126884754.
Uridine <=> Uracil. Uridine + Orthophosphate <=> Uracil + alpha-D-Ribose 1-phosphate (R01876, EC 2.4.2.3). Catalysed by uridine phosphorylase: 114338064, 126884829, 126886292.
Uridine => UMP. dGTP + Uridine <=> dGDP + UMP (R01880). Catalysed by uridine kinase: l(2)k01209, 126884754.
Uridine => UMP. dTTP + Uridine <=> dTDP + UMP (R02097). Catalysed by uridine kinase: l(2)k01209, 126884754.
Uridine => UMP. dCTP + Uridine <=> dCDP + UMP (R02327). Catalysed by uridine kinase: l(2)k01209, 126884754.
Uridine => UMP. dUTP + Uridine <=> dUDP + UMP (R02332). Catalysed by uridine kinase: l(2)k01209, 126884754.
UDP => UMP. UDP + H2O <=> UMP + Orthophosphate (R00155, EC 3.6.1.6). Catalysed by ectonucleoside triphosphate diphosphohydrolase 5/6: 114335022; soluble calcium-activated nucleotidase 1: 114343207.
dUMP => dUDP. ATP + dUMP <=> ADP + dUDP (R02098, EC 2.7.4.9). Catalysed by dTMP kinase: 114331812.
dUMP => Deoxyuridine. dUMP + H2O <=> Deoxyuridine + Orthophosphate (R02102, EC 3.1.3.5, 3.1.3.89). Catalysed by 5'-nucleotidase: Nt5b; 5'-deoxynucleotidase: 126879714; 5'-nucleotidase: 126890547.
Deoxyuridine => dUMP. ATP + Deoxyuridine <=> ADP + dUMP (R02099, EC 2.7.1.145). Catalysed by deoxynucleoside kinase: 114326361, 126881083.
Deoxyuridine <=> Uracil. Deoxyuridine + Orthophosphate <=> Uracil + 2-Deoxy-D-ribose 1-phosphate (R02484, EC 2.4.2.3). Catalysed by uridine phosphorylase: 114338064, 126884829, 126886292.
dTMP => Thymidine. dTMP + H2O <=> Thymidine + Orthophosphate (R01569, EC 3.1.3.5, 3.1.3.89). Catalysed by 5'-nucleotidase: Nt5b; 5'-deoxynucleotidase: 126879714; 5'-nucleotidase: 126890547.
Thymidine => dTMP. ATP + Thymidine <=> ADP + dTMP (R01567, EC 2.7.1.145). Catalysed by deoxynucleoside kinase: 114326361, 126881083.
Cytidine => CMP. ATP + Cytidine <=> ADP + CMP (R00513, EC 2.7.1.48). Catalysed by uridine kinase: l(2)k01209, 126884754.
CMP => Cytidine. CMP + H2O <=> Cytidine + Orthophosphate (R00511, EC 3.1.3.5, 3.1.3.91). Catalysed by 5'-nucleotidase: Nt5b; 5'-nucleotidase: 126890547; 7-methylguanosine nucleotidase: 114327699, 114327702.
Cytidine => CMP. UTP + Cytidine <=> UDP + CMP (R00516). Catalysed by uridine kinase: l(2)k01209, 126884754.
CMP <=> CDP. ATP + CMP <=> ADP + CDP (R00512, EC 2.7.4.14). Catalysed by UMP-CMP kinase: Dak1; UMP-CMP kinase 2, mitochondrial: 114326405, 114329032, 114329042, 114331518.
dCMP => dUMP. dCMP + H2O <=> dUMP + Ammonia (R01663, EC 3.5.4.12). Catalysed by dCMP deaminase: 114329606, 126888422.
dCMP => Deoxycytidine. dCMP + H2O <=> Deoxycytidine + Orthophosphate (R01664, EC 3.1.3.5, 3.1.3.89). Catalysed by 5'-nucleotidase: Nt5b; 5'-deoxynucleotidase: 126879714; 5'-nucleotidase: 126890547.
Deoxycytidine => dCMP. ATP + Deoxycytidine <=> ADP + dCMP (R01666, EC 2.7.1.145). Catalysed by deoxynucleoside kinase: 114326361, 126881083.
dCMP <=> dCDP. ATP + dCMP <=> ADP + dCDP (R01665, EC 2.7.4.14). Catalysed by UMP-CMP kinase: Dak1; UMP-CMP kinase 2, mitochondrial: 114326405, 114329032, 114329042, 114331518.
2'-Deoxy-5-hydroxymethylcytidine-5'-diphosphate => 2'-Deoxy-5-hydroxymethylcytidine-5'-triphosphate. 2'-Deoxy-5-hydroxymethylcytidine-5'-diphosphate + ATP <=> 2'-Deoxy-5-hydroxymethylcytidine-5'-triphosphate + ADP (R00139, EC 2.7.4.6). Catalysed by nucleoside-diphosphate kinase: 114328378, nmdyn-D6, awd.
Deoxycytidine => Deoxyuridine. Deoxycytidine + H2O <=> Deoxyuridine + Ammonia (R02485, EC 3.5.4.5). Catalysed by cytidine deaminase: 114337888.
Cytidine => CMP. GTP + Cytidine <=> GDP + CMP (R00517, EC 2.7.1.48). Catalysed by uridine kinase: l(2)k01209, 126884754.
Cytidine => CMP. dATP + Cytidine <=> dADP + CMP (R01548). Catalysed by uridine kinase: l(2)k01209, 126884754.
Cytidine => Uridine. Cytidine + H2O <=> Uridine + Ammonia (R01878, EC 3.5.4.5). Catalysed by cytidine deaminase: 114337888.
Cytidine => CMP. dGTP + Cytidine <=> dGDP + CMP (R02091). Catalysed by uridine kinase: l(2)k01209, 126884754.
Cytidine => CMP. dCTP + Cytidine <=> dCDP + CMP (R02371). Catalysed by uridine kinase: l(2)k01209, 126884754.
Cytidine => CMP. dUTP + Cytidine <=> dUDP + CMP (R02372). Catalysed by uridine kinase: l(2)k01209, 126884754.
P1,P4-Bis(5'-uridyl) tetraphosphate => UTP. P1,P4-Bis(5'-uridyl) tetraphosphate + H2O <=> UTP + UMP (R00969, EC 3.6.1.17). Catalysed by bis(5'-nucleosidyl)-tetraphosphatase: 114338550, 114338552.
Pseudouridine => Pseudouridine 5'-phosphate. ATP + Pseudouridine <=> ADP + Pseudouridine 5'-phosphate (R03315, EC 2.7.1.83). Catalysed by pseudouridylate synthase / pseudouridine kinase: 114336545.

Name of this pathway: Pyrimidine metabolism - Diabrotica virgifera virgifera (western corn rootworm)
KEGG pathway dvv00240
Class: Metabolism > Nucleotide metabolism

## Modules complete in this genome
Pyrimidine degradation, uracil => beta-alanine, thymine => 3-aminoisobutanoate (M00046)
Pyrimidine ribonucleotide biosynthesis, UMP => UDP/UTP,CDP/CTP (M00052)
Deoxyribonucleotide biosynthesis, ADP/GDP/CDP/UDP => dATP/dGTP/dCTP/dUTP (M00053)
Pyrimidine deoxyribonucleotide biosynthesis, UDP => dTTP (M00938)
